Lipoprotein biosynthesis (signal peptide cleavage) in Oxynema aestuarii AP17

Class: Protein modification. Proteins placed by automatic annotation (unreviewed entries).

Other members. Genes: lspA (HCG48_25320, A0A6H1U3P6)
